Fatty acid beta-oxidation in Nicotiana sylvestris

Class: Lipid metabolism. Proteins placed by automatic annotation (unreviewed entries).

Member: enoyl-CoA hydratase (EC 4.2.1.17); 3-hydroxybutyryl-CoA epimerase (EC 5.1.2.3); Delta(3)-Delta(2)-enoyl-CoA isomerase (EC 5.3.3.8). Genes: LOC104217699 (A0A1U7VJ13), LOC104220198 (A0A1U7VWJ8), LOC104235287 (A0A1U7XCC7), LOC104248918 (A0A1U7YXW9)
  a (3S)-3-hydroxyacyl-CoA = a (2E)-enoyl-CoA + H2O [RHEA:16105]
  a 4-saturated-(3S)-3-hydroxyacyl-CoA = a (3E)-enoyl-CoA + H2O [RHEA:20724]
  (3S)-3-hydroxybutanoyl-CoA = (3R)-3-hydroxybutanoyl-CoA [RHEA:21760]
  a (3E)-enoyl-CoA = a 4-saturated (2E)-enoyl-CoA [RHEA:45228]
  a (3Z)-enoyl-CoA = a 4-saturated (2E)-enoyl-CoA [RHEA:45900]
Other members. Genes: LOC104244791 (A0A1U7Y9H4)
